D-Amino acid metabolism - Actinoalloteichus hoggarensis
KEGG pathway ahg00470
Organism: Actinoalloteichus hoggarensis (Prokaryotes > Bacteria > Actinomycetota > Actinoalloteichus)
Projected from a reference pathway through KEGG orthologs, so not all of it need apply to this organism.
Class: Metabolism > Metabolism of other amino acids

## Hydroxyproline degradation, trans-4-hydroxy-L-proline => 2-oxoglutarate (module M00948, partly present)
1. Hydroxyproline <=> cis-4-Hydroxy-D-proline. Reaction R03296. No gene is listed for this step.
2. cis-4-Hydroxy-D-proline => 1-Pyrroline-4-hydroxy-2-carboxylate. cis-4-Hydroxy-D-proline + Acceptor <=> 1-Pyrroline-4-hydroxy-2-carboxylate + Reduced acceptor (R11428, EC 1.5.99.-). Catalysed by D-hydroxyproline dehydrogenase subunit alpha: hcnB (AHOG_14925).
3. 1-Pyrroline-4-hydroxy-2-carboxylate => 2,5-Dioxopentanoate. 1-Pyrroline-4-hydroxy-2-carboxylate + H2O <=> 2,5-Dioxopentanoate + Ammonia (R02280, EC 3.5.4.22). Catalysed by 1-pyrroline-4-hydroxy-2-carboxylate deaminase: dapA3 (AHOG_14920).
4. 2,5-Dioxopentanoate => 2-Oxoglutarate. 2,5-Dioxopentanoate + NADP+ + H2O <=> 2-Oxoglutarate + NADPH + H+ (R00264, EC 1.2.1.26). Catalysed by 2,5-dioxopentanoate dehydrogenase: aldH2 (AHOG_20555).

## Further reactions
- L-Alanine <=> D-Alanine (R00401, EC 5.1.1.1). Catalysed by alanine racemase: alr (AHOG_25775).
- D-Alanine => D-Alanyl-D-alanine. ATP + 2 D-Alanine <=> ADP + Orthophosphate + D-Alanyl-D-alanine (R01150, EC 6.3.2.4). Catalysed by D-alanine-D-alanine ligase: ddl (AHOG_23685), ddlB (AHOG_27965).
- D-Glutamine => D-Glutamate. D-Glutamine + H2O <=> D-Glutamate + Ammonia (R01579, EC 3.5.1.2). Catalysed by phosphoribosylformylglycinamidine synthase subunit PurQ / glutaminase: purQ (AHOG_27030).
- D-Glutamate => UDP-N-acetylmuramoyl-L-alanyl-D-glutamate. ATP + UDP-N-acetylmuramoyl-L-alanine + D-Glutamate <=> ADP + Orthophosphate + UDP-N-acetylmuramoyl-L-alanyl-D-glutamate (R02783, EC 6.3.2.9). Catalysed by UDP-N-acetylmuramoylalanine--D-glutamate ligase: murD (AHOG_09010).
- L-Glutamate <=> D-Glutamate (R00260, EC 5.1.1.3). Catalysed by glutamate racemase: murI (AHOG_05985).
- L-Proline <=> D-Proline (R01255, EC 5.1.1.4). Catalysed by proline racemase: AHOG_14915.
- LL-2,6-Diaminoheptanedioate <=> meso-2,6-Diaminoheptanedioate (R02735, EC 5.1.1.7). Catalysed by diaminopimelate epimerase: dapF (AHOG_08090).
- meso-2,6-Diaminoheptanedioate => L-Lysine. meso-2,6-Diaminoheptanedioate <=> L-Lysine + CO2 (R00451, EC 4.1.1.20). Catalysed by diaminopimelate decarboxylase: lysA2 (AHOG_06685).
